Organism: Sphingorhabdus lacus. Proteins placed by automatic annotation (unreviewed entries).

Sub-pathway: N(2)-acetyl-L-ornithine from L-glutamate
Step 1 of 4: amino-acid N-acetyltransferase (EC 2.3.1.1); glutamate N-acetyltransferase (EC 2.3.1.35). Genes: argJ (EUU25_05110, A0A6I6L8E7)
  L-glutamate + acetyl-CoA = N-acetyl-L-glutamate + CoA + H(+) [RHEA:24292]
  N(2)-acetyl-L-ornithine + L-glutamate = N-acetyl-L-glutamate + L-ornithine [RHEA:15349]
Step 2 of 4: acetylglutamate kinase (EC 2.7.2.8). Genes: argB (EUU25_12810, A0A6I6L9B2)
  N-acetyl-L-glutamate + ATP = N-acetyl-L-glutamyl 5-phosphate + ADP [RHEA:14629]
Step 3 of 4: N-acetyl-gamma-glutamyl-phosphate reductase (EC 1.2.1.38). Genes: argC (EUU25_07985, A0A6I6L7B1)
  N-acetyl-L-glutamate 5-semialdehyde + phosphate + NADP(+) = N-acetyl-L-glutamyl 5-phosphate + NADPH + H(+) [RHEA:21588]

Sub-pathway: carbamoyl phosphate from bicarbonate
Step 1 of 1: carbamoyl-phosphate synthase (glutamine-hydrolyzing) (EC 6.3.5.5). Genes: carA (EUU25_04985, A0A6I6L5X6)
  hydrogencarbonate + L-glutamine + 2 ATP + H2O = carbamoyl phosphate + L-glutamate + 2 ADP + phosphate + 2 H(+) [RHEA:18633]
  L-glutamine + H2O = L-glutamate + NH4(+) [RHEA:15889]
Step 1 of 1: carbamoyl-phosphate synthase (glutamine-hydrolyzing) (EC 6.3.5.5); carbamoyl-phosphate synthase (ammonia) (EC 6.3.4.16). Genes: carB (EUU25_04975, A0A6I6LC05)
  hydrogencarbonate + L-glutamine + 2 ATP + H2O = carbamoyl phosphate + L-glutamate + 2 ADP + phosphate + 2 H(+) [RHEA:18633]
  hydrogencarbonate + NH4(+) + 2 ATP = carbamoyl phosphate + 2 ADP + phosphate + 2 H(+) [RHEA:18029]

Sub-pathway: L-arginine from L-ornithine and carbamoyl phosphate
Step 2 of 3: argininosuccinate synthase (EC 6.3.4.5). Genes: argG (EUU25_00375, A0A6I6L3Z2)
  L-citrulline + L-aspartate + ATP = 2-(N(omega)-L-arginino)succinate + AMP + diphosphate + H(+) [RHEA:10932]
Step 3 of 3: argininosuccinate lyase (EC 4.3.2.1). Genes: argH (EUU25_10780, A0A6I6LDV6)
  2-(N(omega)-L-arginino)succinate = fumarate + L-arginine [RHEA:24020]

Pathway: L-arginine biosynthesis (amino-acid biosynthesis) in Sphingorhabdus lacus.
